Pathway: Glycine, serine and threonine metabolism - Flavobacterium faecale
KEGG pathway ffa00260
Organism: Flavobacterium faecale (Prokaryotes > Bacteria > Bacteroidota > Flavobacterium)
Derived from the reference map by orthology, which does not show that the pathway is active here.
Class: Metabolism > Amino acid metabolism

[Threonine biosynthesis, aspartate => homoserine => threonine (module M00018, complete in this genome)]
1) L-Aspartate => 4-Phospho-L-aspartate. ATP + L-Aspartate <=> ADP + 4-Phospho-L-aspartate (R00480, EC 2.7.2.4). Catalysed by aspartate kinase: FFWV33_06160; bifunctional aspartokinase / homoserine dehydrogenase 1: FFWV33_17365, FFWV33_06800.
2) 4-Phospho-L-aspartate => L-Aspartate 4-semialdehyde. L-Aspartate 4-semialdehyde + Orthophosphate + NADP+ <=> 4-Phospho-L-aspartate + NADPH + H+ (R02291, EC 1.2.1.11). Catalysed by aspartate-semialdehyde dehydrogenase: FFWV33_02810.
3) L-Aspartate 4-semialdehyde <=> L-Homoserine. L-Homoserine + NAD+ <=> L-Aspartate 4-semialdehyde + NADH + H+ (R01773, EC 1.1.1.3). Catalysed by bifunctional aspartokinase / homoserine dehydrogenase 1: FFWV33_17365, FFWV33_06800. Alternatively: L-Homoserine + NADP+ <=> L-Aspartate 4-semialdehyde + NADPH + H+ (R01775, EC 1.1.1.3). Catalysed by bifunctional aspartokinase / homoserine dehydrogenase 1: FFWV33_17365, FFWV33_06800.
4) L-Homoserine => O-Phospho-L-homoserine. ATP + L-Homoserine <=> ADP + O-Phospho-L-homoserine (R01771, EC 2.7.1.39). Catalysed by homoserine kinase: FFWV33_17370.
5) O-Phospho-L-homoserine => L-Threonine. O-Phospho-L-homoserine + H2O <=> L-Threonine + Orthophosphate (R01466, EC 4.2.3.1). Catalysed by threonine synthase: FFWV33_17375.

[Serine biosynthesis, glycerate-3P => serine (module M00020, complete in this genome)]
1) 3-Phospho-D-glycerate <=> 3-Phosphonooxypyruvate. 3-Phospho-D-glycerate + NAD+ <=> 3-Phosphonooxypyruvate + NADH + H+ (R01513, EC 1.1.1.95). Catalysed by D-3-phosphoglycerate dehydrogenase / 2-oxoglutarate reductase: FFWV33_03450, FFWV33_17290.
2) 3-Phosphonooxypyruvate <=> O-Phospho-L-serine. O-Phospho-L-serine + 2-Oxoglutarate <=> 3-Phosphonooxypyruvate + L-Glutamate (R04173, EC 2.6.1.52). Catalysed by phosphoserine aminotransferase: FFWV33_17285.
3) O-Phospho-L-serine => L-Serine. O-Phospho-L-serine + H2O <=> L-Serine + Orthophosphate (R00582, EC 3.1.3.3). Catalysed by phosphoserine phosphatase: FFWV33_01500.

[Glycine cleavage system (module M00621, complete in this genome)]
1) Glycine + Lipoylprotein <=> [Protein]-S8-aminomethyldihydrolipoyllysine + CO2 (R03425, EC 1.4.4.2). Catalysed by glycine cleavage system P protein (glycine dehydrogenase): FFWV33_07240.
2) [Protein]-S8-aminomethyldihydrolipoyllysine + Tetrahydrofolate <=> Dihydrolipoylprotein + 5,10-Methylenetetrahydrofolate + Ammonia (R04125, EC 2.1.2.10). Catalysed by glycine cleavage system T protein (aminomethyltransferase): FFWV33_16230.
3) Dihydrolipoylprotein => Lipoylprotein. Dihydrolipoylprotein + NAD+ <=> Lipoylprotein + NADH + H+ (R03815, EC 1.8.1.4). Catalysed by dihydrolipoyl dehydrogenase: FFWV33_08370, FFWV33_12805.
4) From the substrate of step 2: Glycine + Tetrahydrofolate => Ammonia + 5,10-Methylenetetrahydrofolate. Glycine + Tetrahydrofolate + NAD+ <=> 5,10-Methylenetetrahydrofolate + Ammonia + CO2 + NADH + H+ (R01221, EC 1.4.1.27). Catalysed by glycine cleavage system P protein (glycine dehydrogenase): FFWV33_07240; dihydrolipoyl dehydrogenase: FFWV33_08370, FFWV33_12805; glycine cleavage system T protein (aminomethyltransferase): FFWV33_16230; glycine cleavage system H protein: FFWV33_01805.

[Further reactions]
Glycine <=> L-Serine. 5,10-Methylenetetrahydrofolate + Glycine + H2O <=> Tetrahydrofolate + L-Serine (R00945, EC 2.1.2.1). Catalysed by glycine hydroxymethyltransferase: glyA (FFWV33_14320).
L-Serine => Pyruvate. L-Serine <=> Pyruvate + Ammonia (R00220, EC 4.3.1.17, 4.3.1.19). Catalysed by L-serine dehydratase: FFWV33_13195; threonine dehydratase: FFWV33_00480.
L-Serine + L-Homocysteine => L-Cystathionine. L-Serine + L-Homocysteine <=> L-Cystathionine + H2O (R01290, EC 4.2.1.22). Catalysed by cystathionine beta-synthase: FFWV33_13175.
L-Threonine <=> Glycine. L-Threonine <=> Glycine + Acetaldehyde (R00751, EC 4.1.2.48). Catalysed by threonine aldolase: FFWV33_13160.
Glycine <=> L-2-Amino-3-oxobutanoic acid. Acetyl-CoA + Glycine <=> CoA + L-2-Amino-3-oxobutanoic acid (R00371, EC 2.3.1.29). Catalysed by glycine C-acetyltransferase: FFWV33_15790, FFWV33_18690.
Aminoacetone => Methylglyoxal. Aminoacetone + H2O + Oxygen <=> Methylglyoxal + Ammonia + Hydrogen peroxide (R02529, EC 1.4.3.4). Catalysed by monoamine oxidase: FFWV33_05885.
Glycine <=> L-Allothreonine. L-Allothreonine <=> Glycine + Acetaldehyde (R06171, EC 4.1.2.48). Catalysed by threonine aldolase: FFWV33_13160.
L-Threonine => 2-Oxobutanoate. L-Threonine <=> 2-Oxobutanoate + Ammonia (R00996, EC 4.3.1.19). Catalysed by threonine dehydratase: FFWV33_00480.
L-Serine => L-Cysteine. L-Serine + Hydrogen sulfide <=> L-Cysteine + H2O (R00891, EC 4.2.1.22). Catalysed by cystathionine beta-synthase: FFWV33_13175.
L-Serine => Phosphatidylserine. CDP-diacylglycerol + L-Serine <=> CMP + Phosphatidylserine (R01800, EC 2.7.8.8). Catalysed by CDP-diacylglycerol---serine O-phosphatidyltransferase: FFWV33_08015.
L-Serine => L-Tryptophan. L-Serine + Indoleglycerol phosphate <=> L-Tryptophan + D-Glyceraldehyde 3-phosphate + H2O (R02722, EC 4.2.1.20). Catalysed by tryptophan synthase alpha chain: FFWV33_11800; tryptophan synthase beta chain: FFWV33_11810.
D-Glycerate => 2-Phospho-D-glycerate. D-Glycerate + ATP <=> 2-Phospho-D-glycerate + ADP (R08572, EC 2.7.1.165). Catalysed by glycerate 2-kinase: FFWV33_05305.
2-Phospho-D-glycerate <=> 3-Phospho-D-glycerate (R01518, EC 5.4.2.11, 5.4.2.12). Catalysed by 2,3-bisphosphoglycerate-dependent phosphoglycerate mutase: gpmA (FFWV33_17565); 2,3-bisphosphoglycerate-independent phosphoglycerate mutase: FFWV33_01250.

[Modules complete in this genome]
Serine biosynthesis, glycerate-3P => serine (M00020)
Threonine biosynthesis, aspartate => homoserine => threonine (M00018)
Glycine cleavage system (M00621)
